A KEGG organism pathway
Organism: Bordetella avium (Prokaryotes > Bacteria > Betaproteobacteria > Bordetella)
Projected from a reference pathway through KEGG orthologs, so not all of it need apply to this organism.

Reaction sequence 1 (genes listed for only part of it)
1) L-Aspartate => 4-Phospho-L-aspartate. ATP + L-Aspartate <=> ADP + 4-Phospho-L-aspartate (R00480, EC 2.7.2.4). Catalysed by aspartate kinase: ask (BAV2558).
2) 4-Phospho-L-aspartate => L-Aspartate 4-semialdehyde. L-Aspartate 4-semialdehyde + Orthophosphate + NADP+ <=> 4-Phospho-L-aspartate + NADPH + H+ (R02291, EC 1.2.1.11). Catalysed by aspartate-semialdehyde dehydrogenase: asd (BAV2267).
3) L-Aspartate 4-semialdehyde <=> L-Homoserine. L-Homoserine + NAD+ <=> L-Aspartate 4-semialdehyde + NADH + H+ (R01773, EC 1.1.1.3). Catalysed by homoserine dehydrogenase: hom (BAV2163). Alternatively: L-Homoserine + NADP+ <=> L-Aspartate 4-semialdehyde + NADPH + H+ (R01775, EC 1.1.1.3). Catalysed by homoserine dehydrogenase: hom.
4) L-Homoserine <=> O-Succinyl-L-homoserine. Succinyl-CoA + L-Homoserine <=> CoA + O-Succinyl-L-homoserine (R01777, EC 2.3.1.46). Catalysed by homoserine O-acetyltransferase/O-succinyltransferase: metX (BAV3187).
5) O-Succinyl-L-homoserine => L-Cystathionine. Reaction R03260. No gene is listed for this step.
6) From the product of step 3: L-Homoserine => O-Phospho-L-homoserine. Reaction R01771. No gene is listed for this step.
7) O-Phospho-L-homoserine => L-Cystathionine. Reaction R13363. No gene is listed for this step.
8) L-Cystathionine => L-Homocysteine. L-Cystathionine + H2O <=> L-Homocysteine + Ammonia + Pyruvate (R01286, EC 4.4.1.13). Catalysed by cysteine-S-conjugate beta-lyase: metC (BAV3365).
9) L-Homocysteine => L-Methionine. 5-Methyltetrahydrofolate + L-Homocysteine <=> Tetrahydrofolate + L-Methionine (R00946, EC 2.1.1.13). Catalysed by 5-methyltetrahydrofolate--homocysteine methyltransferase: metH (BAV3066). Alternatively: 5-Methyltetrahydropteroyltri-L-glutamate + L-Homocysteine <=> Tetrahydropteroyltri-L-glutamate + L-Methionine (R04405, EC 2.1.1.14). Catalysed by 5-methyltetrahydropteroyltriglutamate--homocysteine methyltransferase: metE (BAV2306), metE (BAV1594).

Reaction sequence 2 (genes listed for only part of it)
1) L-Methionine => S-Adenosyl-L-methionine. Orthophosphate + Diphosphate + S-Adenosyl-L-methionine <=> ATP + L-Methionine + H2O (R00177, EC 2.5.1.6). Catalysed by S-adenosylmethionine synthetase: metK (BAV0158).
2) S-Adenosyl-L-methionine => S-Adenosyl-L-homocysteine. S-Adenosyl-L-methionine + DNA cytosine <=> S-Adenosyl-L-homocysteine + 5-Methylcytosine in DNA (R04858, EC 2.1.1.37). Catalysed by DNA (cytosine-5)-methyltransferase 1: BAV1283.
3) S-Adenosyl-L-homocysteine => L-Homocysteine. S-Adenosyl-L-homocysteine + H2O <=> Adenosine + L-Homocysteine (R00192, EC 3.13.2.1). Catalysed by adenosylhomocysteinase: acyH (BAV0161).
4) L-Serine + L-Homocysteine => L-Cystathionine. Reaction R01290. No gene is listed for this step.

Further reactions
* 5'-Methylthioadenosine => 5-Methylthio-D-ribose. 5'-Methylthioadenosine + H2O <=> Adenine + 5-Methylthio-D-ribose (R01401, EC 3.2.2.9). Catalysed by adenosylhomocysteine nucleosidase: mtn (BAV0173).
* 5'-Methylthioadenosine => S-Methyl-5-thio-D-ribose 1-phosphate. 5'-Methylthioadenosine + Orthophosphate <=> Adenine + S-Methyl-5-thio-D-ribose 1-phosphate (R01402, EC 2.4.2.28). Catalysed by purine-nucleoside/S-methyl-5'-thioadenosine phosphorylase / adenosine deaminase: BAV1220.
* 4-Methylthio-2-oxobutanoic acid => L-Methionine. 4-Methylthio-2-oxobutanoic acid + L-Glutamate <=> L-Methionine + 2-Oxoglutarate (R07396, EC 2.6.1.57). Catalysed by aromatic-amino-acid transaminase: tyrB (BAV1504).
* S-Adenosyl-L-homocysteine => S-Ribosyl-L-homocysteine. S-Adenosyl-L-homocysteine + H2O <=> S-Ribosyl-L-homocysteine + Adenine (R00194, EC 3.2.2.9). Catalysed by adenosylhomocysteine nucleosidase: mtn.
* L-Serine <=> O-Acetyl-L-serine. L-Serine + Acetyl-CoA <=> O-Acetyl-L-serine + CoA (R00586, EC 2.3.1.30). Catalysed by serine O-acetyltransferase: srpH (BAV2552).
* Methanethiol => L-Methionine. O-Acetyl-L-homoserine + Methanethiol <=> L-Methionine + Acetate (R00651, EC 2.5.1.49). Catalysed by O-acetylhomoserine (thiol)-lyase: BAV2122, cysD1 (BAV0639), cysD2 (BAV2830).
* L-Homoserine => O-Acetyl-L-homoserine. Acetyl-CoA + L-Homoserine <=> CoA + O-Acetyl-L-homoserine (R01776, EC 2.3.1.31). Catalysed by homoserine O-acetyltransferase/O-succinyltransferase: metX.
* O-Acetyl-L-homoserine => L-Homocysteine. O-Acetyl-L-homoserine + Hydrogen sulfide <=> L-Homocysteine + Acetate (R01287, EC 2.5.1.49). Catalysed by O-acetylhomoserine (thiol)-lyase: BAV2122, cysD1, cysD2.
* O-Acetyl-L-homoserine => L-Homocysteine. O-Acetyl-L-homoserine + Thiosulfate + Thioredoxin + H+ <=> L-Homocysteine + Sulfite + Thioredoxin disulfide + Acetate (R02026). Catalysed by O-acetylhomoserine (thiol)-lyase: BAV2122, cysD1, cysD2.
* 2-Oxobutanoate <=> (S)-2-Aminobutanoate. (S)-2-Aminobutanoate + 2-Oxoglutarate <=> 2-Oxobutanoate + L-Glutamate (R10991, EC 2.6.1.42). Catalysed by branched-chain amino acid aminotransferase: ilvE (BAV1085), ilvE (BAV0746).
* (S)-2-Aminobutanoate => gamma-L-Glutamyl-L-2-aminobutyrate. ATP + L-Glutamate + (S)-2-Aminobutanoate <=> ADP + Orthophosphate + gamma-L-Glutamyl-L-2-aminobutyrate (R10993, EC 6.3.2.2). Catalysed by glutamate---cysteine ligase: gshA (BAV3188).
* gamma-L-Glutamyl-L-2-aminobutyrate => Ophthalmate. ATP + gamma-L-Glutamyl-L-2-aminobutyrate + Glycine <=> ADP + Orthophosphate + Ophthalmate (R10994, EC 6.3.2.3). Catalysed by glutathione synthase: gshB (BAV1395).
* L-Cysteine <=> Pyruvate. L-Cysteine + H2O <=> Hydrogen sulfide + Pyruvate + Ammonia (R00782, EC 4.4.1.13). Catalysed by cysteine-S-conjugate beta-lyase: metC.
* Mercaptopyruvate => 3-Mercaptolactate. 3-Mercaptolactate + NAD+ <=> Mercaptopyruvate + NADH + H+ (R03104, EC 1.1.1.27). Catalysed by L-lactate dehydrogenase: ldh (BAV3171).
* Mercaptopyruvate => Pyruvate. Mercaptopyruvate + Thioredoxin <=> Hydrogen sulfide + Pyruvate + Thioredoxin disulfide (R03105, EC 2.8.1.2). Catalysed by thiosulfate/3-mercaptopyruvate sulfurtransferase: cysA (BAV1841), BAV2182.
* L-Cystine => Thiocysteine. L-Cystine + H2O <=> Pyruvate + Ammonia + Thiocysteine (R02408, EC 4.4.1.13). Catalysed by cysteine-S-conjugate beta-lyase: metC.
* L-Serine => Dehydroalanine. L-Serine <=> Dehydroalanine + H2O (R00590, EC 4.3.1.17). Catalysed by L-serine dehydratase: tdcG (BAV2384).
* O-Phospho-L-serine <=> 3-Phosphonooxypyruvate. O-Phospho-L-serine + 2-Oxoglutarate <=> 3-Phosphonooxypyruvate + L-Glutamate (R04173, EC 2.6.1.52). Catalysed by phosphoserine aminotransferase: serC (BAV1348).
* 3-Phosphonooxypyruvate <=> 3-Phospho-D-glycerate. 3-Phospho-D-glycerate + NAD+ <=> 3-Phosphonooxypyruvate + NADH + H+ (R01513, EC 1.1.1.95). Catalysed by D-3-phosphoglycerate dehydrogenase / 2-oxoglutarate reductase: serA (BAV3093).
* O-Acetyl-L-serine => S-Sulfo-L-cysteine. O-Acetyl-L-serine + Thiosulfate <=> S-Sulfo-L-cysteine + Acetate (R03132, EC 2.5.1.144). Catalysed by S-sulfo-L-cysteine synthase (O-acetyl-L-serine-dependent): cysM (BAV1361).
* L-Methionine S-oxide => L-Methionine. L-Methionine + Thioredoxin disulfide + H2O <=> L-Methionine S-oxide + Thioredoxin (R02025, EC 1.8.4.14). Catalysed by L-methionine (R)-S-oxide reductase: BAV0109.
* (2R)-3-Sulfolactate <=> 3-Sulfopyruvate. (2R)-3-Sulfolactate + NAD+ <=> 3-Sulfopyruvate + NADH + H+ (R07136, EC 1.1.1.37). Catalysed by malate dehydrogenase: mdh (BAV1180).

Name of this pathway: Cysteine and methionine metabolism - Bordetella avium
KEGG pathway bav00270
Class: Metabolism > Amino acid metabolism
